adenine and adenosine salvage III in Minicystis rosea
Subsystem of Minicystis-rosea (paromita98/RECONSTRUCTION-OF-GENOME-SCALE-METABOLIC-MODEL), a genome-scale metabolic model of Minicystis rosea. It holds 20 reactions and 5 genes.

reaction | equation | compartment | EC | gene rule | PMID
rxn01137_c0: Adenosine aminohydrolase | H+ + H2O + Adenosine -> NH3 + Inosine | cytosol | 3.5.4.4 | NZ_CP016211_1_10764941_10763973 | -
rxn01358_c0: inosine:phosphate alpha-D-ribosyltransferase | Phosphate + Inosine <-> Ribose 1-phosphate + HYXN | cytosol | 2.4.2.1 | NZ_CP016211_1_1709716_1709021 or NZ_CP016211_1_8798448_8799242 | -
rxn00836_c0: IMP:diphosphate phospho-D-ribosyltransferase | PRPP + HYXN -> H+ + PPi + IMP | cytosol | 2.4.2.8 | - | -
rxn01985_c0: Deoxyinosine:orthophosphate ribosyltransferase | Phosphate + Deoxyinosine <-> HYXN + deoxyribose-1-phosphate | cytosol | 2.4.2.2, 2.4.2.4 | NZ_CP016211_1_1277712_1276417 or NZ_CP016211_1_1709716_1709021 or NZ_CP016211_1_8798448_8799242 | -
rxn01446_c0: Deoxyguanosine:orthophosphate ribosyltransferase | Phosphate + Deoxyguanosine <-> Guanine + deoxyribose-1-phosphate | cytosol | 2.4.2.2, 2.4.2.4 | NZ_CP016211_1_1277712_1276417 or NZ_CP016211_1_1709716_1709021 or NZ_CP016211_1_8798448_8799242 | -
rxn00915_c0: GMP:diphosphate 5-phospho-alpha-D-ribosyltransferase | PRPP + Guanine -> H+ + PPi + GMP | cytosol | 2.4.2.7 | NZ_CP016211_1_2925214_2924648 | -
rxn01548_c0: guanosine:phosphate alpha-D-ribosyltransferase | Phosphate + Guanosine <-> Ribose 1-phosphate + Guanine | cytosol | 2.4.2.1 | NZ_CP016211_1_1709716_1709021 or NZ_CP016211_1_8798448_8799242 | -
rxn01138_c0: Adenosine:phosphate alpha-D-ribosyltransferase | Phosphate + Adenosine <-> Adenine + Ribose 1-phosphate | cytosol | 2.4.2.1 | NZ_CP016211_1_1709716_1709021 or NZ_CP016211_1_8798448_8799242 | -
rxn00139_c0: AMP:diphosphate phospho-D-ribosyltransferase | Adenine + PRPP -> H+ + AMP + PPi | cytosol | 2.4.2.7 | NZ_CP016211_1_2925214_2924648 | -
rxn01859_c0: Deoxyadenosine:orthophosphate ribosyltransferase | Phosphate + Deoxyadenosine <-> Adenine + deoxyribose-1-phosphate | cytosol | 2.4.2.1 | NZ_CP016211_1_1709716_1709021 or NZ_CP016211_1_8798448_8799242 | -
rxn01799_c0: deoxyuridine:orthophosphate 2-deoxy-D-ribosyltransferase | Phosphate + Deoxyuridine <-> Uracil + deoxyribose-1-phosphate | cytosol | 2.4.2.2, 2.4.2.4 | NZ_CP016211_1_1277712_1276417 or NZ_CP016211_1_1709716_1709021 or NZ_CP016211_1_8798448_8799242 | -
rxn01684_c0: purine-nucleoside:phosphate ribosyltransferase | Phosphate + Nebularine <-> Ribose 1-phosphate + Purine | cytosol | 2.4.2.1 | NZ_CP016211_1_1709716_1709021 or NZ_CP016211_1_8798448_8799242 | -
rxn01646_c0: N-Ribosylnicotinamide:orthophosphate ribosyltransferase | Phosphate + N-Ribosylnicotinamide -> H+ + Nicotinamide + Ribose 1-phosphate | cytosol | 2.4.2.1 | NZ_CP016211_1_1709716_1709021 or NZ_CP016211_1_8798448_8799242 | -
rxn01647_c0: Nicotinate D-ribonucleoside:orthophosphate ribosyltransferase | Phosphate + Nicotinate D-ribonucleoside -> H+ + Ribose 1-phosphate + Niacin | cytosol | 2.4.2.1 | NZ_CP016211_1_1709716_1709021 or NZ_CP016211_1_8798448_8799242 | -
rxn01649_c0: Xanthosine:orthophosphate ribosyltransferase | Phosphate + Xanthosine -> Ribose 1-phosphate + XAN | cytosol | 2.4.2.1 | NZ_CP016211_1_1709716_1709021 or NZ_CP016211_1_8798448_8799242 | -
rxn01544_c0: XMP:pyrophosphate phosphoribosyltransferase | PRPP + XAN -> H+ + PPi + XMP | cytosol | 2.4.2.8 | - | -
rxn01858_c0: Deoxyadenosine aminohydrolase | H+ + H2O + Deoxyadenosine -> NH3 + Deoxyinosine | cytosol | 3.5.4.4 | NZ_CP016211_1_10764941_10763973 | -
rxn11765_c0: 6-thioinosine 5'-monophosphate:diphosphate phospho-D-ribosyltransferase | PRPP + Mercaptopurine <-> PPi + 6-Thioinosine 5'-monophosphate | cytosol | 2.4.2.8 | - | -
rxn11766_c0: 6-methylthiopurine 5'-monophosphate ribonucleotide:diphosphate phospho-D-ribosyltransferase | PRPP + 6-Methylmercaptopurine -> PPi + 6-Methylthioinosine-5'-monophosphate | cytosol | 2.4.2.8 | - | -
rxn11773_c0: 6-thioguanosine monophosphate:diphosphate phospho-D-ribosyltransferase | PRPP + Thioguanine <-> PPi + 6-Thioguanosine monophosphate | cytosol | 2.4.2.8 | - | -